Organism: Mucilaginibacter terrenus. Proteins placed by automatic annotation (unreviewed entries).

Sub-pathway: D-glycero-alpha-D-manno-heptose 7-phosphate and D-glycero-beta-D-manno-heptose 7-phosphate from sedoheptulose 7-phosphate
Step 1 of 1: D-sedoheptulose-7-phosphate isomerase (EC 5.3.1.28). Genes: gmhA (DYU05_04100, A0A3E2NUW1)
  2 D-sedoheptulose 7-phosphate = D-glycero-alpha-D-manno-heptose 7-phosphate + D-glycero-beta-D-manno-heptose 7-phosphate [RHEA:27489]

Pathway: D-glycero-D-manno-heptose 7-phosphate biosynthesis (carbohydrate biosynthesis) in Mucilaginibacter terrenus.
